shisonin biosynthesis

Organism: Zea mays CML103
Source: MaizeGDB_E2P2_CML103 E2P2 pathway table (computationally predicted pathway/genome database)

Identifier: PWY-5284
Pathway class: Anthocyanin Biosynthesis
Expected taxonomic range: Magnoliopsida
Expected taxonomic range: Magnoliopsida
References: PMID 10066805, 11130659, 11809447, 12590125, 10845463, 12578391

Summary (from the reference record of this pathway):
General background: Acetylated anthocyanins have been identified in a wide variety of flowering plants contributing to the coloration of flowers [PMID 10066805] [PMID 10845463], UV protection and defense [PMID 11130659]. It has been found that anthocyanins exposed to UV irradiation are quite stable in neutral aqueous solutions supporting their biological role in blooming tissues under solar radiation. However, a change in pH or a decreasing number of molecular associations (e.g. acylation) causes the isomerization of the usually predominant E-isomers into their Z-configured counterparts which may affect their further conversion in the pathway. The color-stabilizing effect of acetylated anthocyanins has been investigated with regard to their possible usage as food colorants. Moreover, in dye-sensitized solar cells shisonin has been used as a coating pigment that contributes to light energy harvesting. Shisonin (this pathway), a mono-malonylated anthocyanin, has been found in high amounts in Labiatae. Together with the bi-malonylated anthocyanin salvianin (salvianin biosynthesis) shisonin constitutes a major flower pigment in that genus [PMID 11809447]. Both anthocyanins occur predominantly in different species, i.e. shisonin in Perilla [PMID 12590125] and salvianin in Salvia and share key enzymatic steps of their respective biosyntheses comprising glucosylation and aromatic and aliphatic acylation. About the pathway: Cyanidin 3-O-β-D-glucoside represents the starting compound that is 5-O-glucosylated [PMID 10066805] to yield cyanidin-3,5-diglucoside. The formation of shisonin, the precursor for the aliphatic acylation with malonyl-CoA to form malonylshisonin is carried out via 3-aromatic acylation with p-coumaric acid [PMID 10845463]. The exact biosynthetic route towards shisonin is still a matter of debate and the succession of 5-O-glucosylation and 3-O-acylation remains to be demonstrated. However, it has been experimentally verified that the involved enzymes, i.e. anthocyanin 5-O-glucosidase and anthocyanidin 3-aromatic acyltransferase, accept the various intermediates in both branches [PMID 10066805] Both enzymes, the 3-aromatic acyltransferase and the anthocyanin-5-O-glucoside-6'''-O-malonyltransferase [PMID 12578391] that produces malonylshisonin express high affinities towards both pelargonidin (salvianin biosynthesis) and cyanidin (shisonin biosynthesis) derived anthocyanidin intermediates forming the corresponding aromatic and aliphatic acylated compounds. Interestingly, metabolic profiling of two chemo-varietal forms of Perilla, a green and a red form, revealed that only the red form accumulates malonylshisonin. The occurrence of other primary and secondary metabolites had not been influenced indicating that specific genes encoding anthocyanin biosynthesis and regulatory proteins such as Myb and bHLH transcribtion factors account for the difference in anthocyanin production between those two anthocyanin-chemotypes of Perilla [PMID 12590125].

Reactions in order:
1. (E)-4-coumaroyl-CoA + cyanidin-3-O-β-D-glucoside => cyanidin 3-(p-coumaroyl)-glucoside + coenzyme A (EC 2.3.1.215; RXN-8204)
   enzyme: anthocyanidin 3-O-glucoside 6''-O-acyltransferase, encoded by Zm00021ab274810
2. UDP-α-D-glucose + cyanidin 3-(p-coumaroyl)-glucoside => shisonin + UDP (EC 2.4.1; RXN-8205)
   no enzyme is linked to this step in the database
3. cyanidin-3-O-β-D-glucoside + UDP-α-D-glucose => cyanidin 3,5-di-O-β-D-glucoside + UDP (EC 2.4.1.298; RXN-8169)
   enzyme: anthocyanidin 3-O-glucoside 5-O-glucosyltransferase, encoded by Zm00021ab199290, Zm00021ab392120
4. (E)-4-coumaroyl-CoA + cyanidin 3,5-di-O-β-D-glucoside => shisonin + coenzyme A (EC 2.3.1; RXN-8170)
   no enzyme is linked to this step in the database
5. shisonin + malonyl-CoA => malonylshisonin + coenzyme A (EC 2.3.1.172; RXN-8171)
   no enzyme is linked to this step in the database
   follows step 2

Genes (3): Zm00021ab274810, Zm00021ab199290, Zm00021ab392120
